Insect hormone biosynthesis in unclassified Mailhella (metagenomic species pangenome msp_1087)
Subsystem of Gut microbiome atlas model msp_1087, a genome-scale metabolic model of unclassified Mailhella (metagenomic species pangenome msp_1087). It holds 4 reactions.
The model file names no subsystems; reactions are grouped by the subsystem or pathway that their identifiers have in BiGG, VMH, KEGG or MetaCyc, so a group may be only a fragment of its pathway.

1. rxn11537, EC 2.1.1.-
   S-Adenosyl-L-methionine + Juvenile hormone III acid <-> S-Adenosyl-homocysteine + Juvenile hormone III  (cytosol)

2. rxn11539
   H2O + Juvenile hormone III <-> (10S)-Juvenile hormone III diol  (cytosol)

3. rxn11536, EC 3.1.1.59
   H2O + (10S)-Juvenile hormone III diol <-> H+ + Methanol + (10S)-Juvenile hormone III acid diol  (cytosol)

4. rxn11538
   H2O + Juvenile hormone III acid -> (10S)-Juvenile hormone III acid diol  (cytosol)